Malonyl-CoA biosynthesis in Alkalisalibacterium limincola

Class: Lipid metabolism. Proteins placed by automatic annotation (unreviewed entries).

Sub-pathway: malonyl-CoA from acetyl-CoA
Step 1 of 1: biotin carboxylase (EC 6.3.4.14). Genes: accC (FU658_10850, A0A5C8KL45)
  N(6)-biotinyl-L-lysyl-[protein] + hydrogencarbonate + ATP = N(6)-carboxybiotinyl-L-lysyl-[protein] + ADP + phosphate + H(+) [RHEA:13501]
Step 1 of 1: acetyl-CoA carboxytransferase (EC 2.1.3.15). Genes: accD (FU658_09180, A0A5C8KPG4), accA (FU658_10085, A0A5C8KRS4)
  N(6)-carboxybiotinyl-L-lysyl-[protein] + acetyl-CoA = N(6)-biotinyl-L-lysyl-[protein] + malonyl-CoA [RHEA:54728]
